# Other glycan degradation - Pedobacter riviphilus
KEGG pathway prk00511
Organism: Pedobacter riviphilus (Prokaryotes > Bacteria > Bacteroidota > Pedobacter)
Genes are placed on KEGG's reference pathway by orthology. The organism may not use every step.
Class: Metabolism > Glycan biosynthesis and metabolism

Genes
- H9N25_04330: DUF4981 domain-containing protein [K01190; EC 3.2.1.23]
- H9N25_08370: DUF4982 domain-containing protein [K01190; EC 3.2.1.23]
- H9N25_13325: glycoside hydrolase family 2 protein [K01190; EC 3.2.1.23]
- H9N25_10115: beta-N-acetylhexosaminidase [K12373; EC 3.2.1.52]
- H9N25_11150: family 20 glycosylhydrolase [K12373; EC 3.2.1.52]
- H9N25_14180: beta-N-acetylhexosaminidase [K12373; EC 3.2.1.52]
- H9N25_23525: family 20 glycosylhydrolase [K12373; EC 3.2.1.52]
- H9N25_23640: family 20 glycosylhydrolase [K12373; EC 3.2.1.52]
- H9N25_01865: alpha-L-fucosidase [K01206; EC 3.2.1.51]
- H9N25_05205: alpha-L-fucosidase [K01206; EC 3.2.1.51]
- H9N25_09910: alpha-L-fucosidase [K01206; EC 3.2.1.51]
- H9N25_14020: alpha-L-fucosidase [K01206; EC 3.2.1.51]
- H9N25_15185: alpha-L-fucosidase [K01206; EC 3.2.1.51]
- H9N25_15205: alpha-L-fucosidase [K01206; EC 3.2.1.51]
- H9N25_21000: alpha-L-fucosidase [K01206; EC 3.2.1.51]
- H9N25_04510: alpha-L-fucosidase [K01206; EC 3.2.1.51]
- H9N25_10120: alpha-L-fucosidase [K01206; EC 3.2.1.51]
- H9N25_01235: glycoside hydrolase family 95 protein [K15923; EC 3.2.1.51]
- H9N25_08105: glycoside hydrolase N-terminal domain-containing protein [K15923; EC 3.2.1.51]
- H9N25_12845: glycoside hydrolase family 95 protein [K15923; EC 3.2.1.51]
- H9N25_08205: glycoside hydrolase N-terminal domain-containing protein [K15923; EC 3.2.1.51]
- H9N25_13720: glycoside hydrolase N-terminal domain-containing protein [K15923; EC 3.2.1.51]
- H9N25_07955: N(4)-(beta-N-acetylglucosaminyl)-L-asparaginase [K01444; EC 3.5.1.26]
- H9N25_16740: glucosylceramidase [K01201; EC 3.2.1.45]
